C4 photosynthetic carbon assimilation cycle, PEPCK type

Organism: Zea mays Tzi8
Source: MaizeGDB_E2P2_Tzi8 E2P2 pathway table (computationally predicted pathway/genome database)

Reaction steps:
1. pyruvate + L-glutamate <=> L-alanine + 2-oxoglutarate (EC 2.6.1.2; ALANINE-AMINOTRANSFERASE-RXN)
   enzyme: alanine transaminase, encoded by Zm00042ab028770, Zm00042ab049610, Zm00042ab112210, Zm00042ab121260, Zm00042ab233120, Zm00042ab233130, Zm00042ab311900, Zm00042ab328810, Zm00042ab342680
   follows step 3
2. L-alanine => L-alanine [out] (TRANS-RXN-399)
   no enzyme is linked to this step in the database
3. 2-oxoglutarate + L-alanine <=> L-glutamate + pyruvate (EC 2.6.1.2; RXN-13698)
   enzyme: alanine transaminase, encoded by Zm00042ab028770, Zm00042ab049610, Zm00042ab112210, Zm00042ab121260, Zm00042ab233120, Zm00042ab233130, Zm00042ab311900, Zm00042ab328810, Zm00042ab342680
   follows step 1
4. pyruvate + phosphate + ATP <=> H+ + phosphoenolpyruvate + AMP + diphosphate (EC 2.7.9.1; PYRUVATEORTHOPHOSPHATE-DIKINASE-RXN)
   enzyme: pyruvate, phosphate dikinase, encoded by Zm00042ab301120, Zm00042ab301130, Zm00042ab366120
5. phosphoenolpyruvate => phosphoenolpyruvate [out] (TRANS-RXN-400)
   no enzyme is linked to this step in the database
6. phosphoenolpyruvate + hydrogen carbonate => phosphate + oxaloacetate (EC 4.1.1.31; PEPCARBOX-RXN)
   enzyme: phosphoenolpyruvate carboxylase, encoded by Zm00042ab127980, Zm00042ab129550, Zm00042ab213190, Zm00042ab249300, Zm00042ab324430, Zm00042ab367960, Zm00042ab387650, Zm00042ab399560, Zm00042ab401300, Zm00042ab457040
   follows step 4
7. oxaloacetate + L-glutamate <=> L-aspartate + 2-oxoglutarate (EC 2.6.1.1; ASPAMINOTRANS-RXN)
   enzyme: aspartate transaminase, encoded by Zm00042ab150980, Zm00042ab157420, Zm00042ab249620, Zm00042ab268650, Zm00042ab364700
   follows step 9
8. L-aspartate => L-aspartate [out] (TRANS-RXN-373)
   no enzyme is linked to this step in the database
9. L-aspartate + 2-oxoglutarate <=> L-glutamate + oxaloacetate (EC 2.6.1.1; RXN-13697)
   enzyme: aspartate transaminase, encoded by Zm00042ab150980, Zm00042ab157420, Zm00042ab249620, Zm00042ab268650, Zm00042ab364700
   follows step 7
10. H+ + NADPH + oxaloacetate <=> (S)-malate + NADP+ (EC 1.1.1.82; MALATE-DEHYDROGENASE-NADP+-RXN)
   enzyme: malate dehydrogenase (NADP(+)), encoded by Zm00042ab039810
   follows step 6
11. (S)-malate => (S)-malate [out] (TRANS-RXN-374)
   no enzyme is linked to this step in the database
12. (S)-malate + NADP+ => pyruvate + CO2 + NADPH (EC 1.1.1.40; MALIC-NADP-RXN)
   enzyme: malate dehydrogenase (oxaloacetate-decarboxylating) (NADP(+)), encoded by Zm00042ab000580, Zm00042ab003080, Zm00042ab011090, Zm00042ab039810, Zm00042ab045540, Zm00042ab124380, Zm00042ab159490, Zm00042ab296640, Zm00042ab299150, Zm00042ab299160, Zm00042ab366300, Zm00042ab388210, Zm00042ab391650
   follows step 10
13. oxaloacetate + ATP <=> CO2 + phosphoenolpyruvate + ADP (EC 4.1.1.49; PEPCARBOXYKIN-RXN)
   enzyme: phosphoenolpyruvate carboxykinase (ATP), encoded by Zm00042ab011570, Zm00042ab035400, Zm00042ab209860, Zm00042ab243770, Zm00042ab269190, Zm00042ab357390, Zm00042ab416460, Zm00042ab450690
   follows step 9, 6
14. CO2 + H2O <=> hydrogen carbonate + H+ (EC 4.2.1.1; RXN0-5224)
   enzyme: carbonic anhydrase, encoded by Zm00042ab038730, Zm00042ab038740, Zm00042ab084780, Zm00042ab095100, Zm00042ab102790, Zm00042ab103430, Zm00042ab164010, Zm00042ab164030, Zm00042ab182740, Zm00042ab205450, Zm00042ab330470, Zm00042ab406210
   follows step 12

Genes (60): Zm00042ab028770, Zm00042ab049610, Zm00042ab112210, Zm00042ab121260, Zm00042ab233120, Zm00042ab233130, Zm00042ab311900, Zm00042ab328810, Zm00042ab342680, Zm00042ab301120, Zm00042ab301130, Zm00042ab366120, Zm00042ab127980, Zm00042ab129550, Zm00042ab213190, Zm00042ab249300, Zm00042ab324430, Zm00042ab367960, Zm00042ab387650, Zm00042ab399560, Zm00042ab401300, Zm00042ab457040, Zm00042ab150980, Zm00042ab157420, Zm00042ab249620, Zm00042ab268650, Zm00042ab364700, Zm00042ab039810, Zm00042ab000580, Zm00042ab003080, Zm00042ab011090, Zm00042ab045540, Zm00042ab124380, Zm00042ab159490, Zm00042ab296640, Zm00042ab299150, Zm00042ab299160, Zm00042ab366300, Zm00042ab388210, Zm00042ab391650, Zm00042ab011570, Zm00042ab035400, Zm00042ab209860, Zm00042ab243770, Zm00042ab269190, Zm00042ab357390, Zm00042ab416460, Zm00042ab450690, Zm00042ab038730, Zm00042ab038740, Zm00042ab084780, Zm00042ab095100, Zm00042ab102790, Zm00042ab103430, Zm00042ab164010, Zm00042ab164030, Zm00042ab182740, Zm00042ab205450, Zm00042ab330470, Zm00042ab406210

Identifier: PWY-7117
Synonyms: C4 photosynthesis, PEPCK type
Pathway class: Photosynthesis
Expected taxonomic range: Magnoliopsida; Poaceae
Expected taxonomic range: Poaceae
References: PMID 17337522, 8215437, 20188622

Summary (from the reference record of this pathway):
RUBISCO (ribulose bisphosphate carboxylase/oxygenase) has both carboxylase (photosynthetic CO2 fixation) and oxygenase (photorespiration) activities. The carboxylase activity requires high CO2/O2 ratio to fix CO2, whereas the oxygenase activity acts at a decreased CO2/O2 ratio. At the time when RUBISCO first evolved, atmospheric CO2 concentration was very high and favored its carboxylase activity. However, later in evolution, atmospheric O2 began to rise and RUBISCO's oxygenase activity increased while carboxylase activity decreased. At current CO2 levels, photorespiration can reduce photosynthesis by more than 40%. C4 plants have evolved to respond to lowered CO2 level. The C4 photosynthetic carbon assimilation cycle depends on a specific Kranz anatomy to transport CO2 from the mesophyll cells to bundle sheath cells via C4 acids. Once inside the bundle sheath cells, CO2 is released from the C4 acids and thus generates a much higher concentration of CO2 to achieve a suppression of photorespiration and maximization of photosynthesis. There are at least three variations of the C4 photosynthetic carbon assimilation cycle in plants, namely the NADP-ME, NAD-ME, or PEPCK type. The major difference between the NADP- and NAD-ME types is the cosubstrate (NADP v.s. NAD) used by the malic enzyme that releases CO2 from malate. The PEPCK type employs a phosphoenolpyruvate carboxykinase to release CO2 from the C4 acid oxaloacetate (OAA). Depicted here is the PEPCK (phosphoenolpyruvate carboxykinase) variant. Note that the pathway spans two cell types, mesophyll and bundle sheath. The initial CO2 fixation occurs in the mesophyll cells in the form of OAA which is subsequently converted to aspartate. Aspartate enters the bundle sheath cells and is converted to back to OAA. Inside the bundle sheathe cells CO2 is released from OAA by PEPCK. Pyruvate reenters the mesophyll cells and replenishes phosphoenolpyruvate. While not all OAAs initially formed in the mesophyll cells following carbon fixation are converted to aspartate. Some are converted to malate. Malate enters the bundle sheath cells and releases CO2 by a malic enzyme, similar to the NAD-ME C4 pathway. The major reason for a NAD-ME portion of C4 pathway in the PEPCK type is to provide NADH in the bundle sheath cells [PMID 20188622]. NADH can be used for the production of ATP that is required to drive the PEPCK reaction.
